AGORA2 Brachyspira aalborgi PC5587 u: Unassigned
Organism: Brachyspira aalborgi PC5587 u
4 reactions and 5 genes.

- H+ + Oxaloacetate -> CO2 + Pyruvate in the cytosol. Oxaloacetate Decarboxylase (EC 1.1.1.38, 1.1.1.40, 4.1.1.-, 4.1.1.3), encoded by Brachyspira_aalborgi_PC5587_u__.RAST.CDS.1391 or (Brachyspira_aalborgi_PC5587_u__.RAST.CDS.1390 or Brachyspira_aalborgi_PC5587_u__.RAST.CDS.1119). KEGG R00219; MetaNetX MNXR102097.
- ATP + D-glycerate -> 3-Phospho-D-glycerate + ADP + H+ in the cytosol. ATP:(R)-Glycerate 3-Phosphotransferase Ec:2.7.1.31, encoded by Brachyspira_aalborgi_PC5587_u__.RAST.CDS.1823. MetaNetX MNXR2756.
- Isocitrate + NADP+ <-> oxalatosuccinate(3-) + H+ + NADPH in the cytosol. Isocitrate:NADP+ Oxidoreductase (Decarboxylating) Ec:1.1.1.42, encoded by Brachyspira_aalborgi_PC5587_u__.RAST.CDS.815. KEGG R01899; MetaNetX MNXR105340.
- oxalatosuccinate(3-) + H+ -> 2-Oxoglutarate + CO2 in the cytosol. Oxalosuccinate:NADP+ Oxidoreductase (Decarboxylating) Ec:1.1.1.42, encoded by Brachyspira_aalborgi_PC5587_u__.RAST.CDS.815. KEGG R00268; MetaNetX MNXR105305.

Genes: Brachyspira_aalborgi_PC5587_u__.RAST.CDS.1391, Brachyspira_aalborgi_PC5587_u__.RAST.CDS.1390, Brachyspira_aalborgi_PC5587_u__.RAST.CDS.1119, Brachyspira_aalborgi_PC5587_u__.RAST.CDS.815, Brachyspira_aalborgi_PC5587_u__.RAST.CDS.1823